Protein neddylation in Pseudogymnoascus destructans 20631-21

Class: Protein modification. Proteins placed by automatic annotation (unreviewed entries).

Other members. Genes: GMDG_06398 (L8FVJ9), GMDG_01595 (L8FWX1)
